Organism: Listeria monocytogenes EGD-e, genome GCF_000196035.1 (Bacilli); 6 of 6 orthologous groups of one pathway present.

- GdhA, Glutamate dehydrogenase (COG0334; EC 1.4.1.2;EC 1.4.1.4): lmo0560 (NP_464088.1, 458 aa)
- GlnA, Glutamine synthetase (COG0174; EC 6.3.1.2): lmo1299 (NP_464824.1, 444 aa)
- GltB1, Glutamate synthase domain 1 (COG0067; EC 1.4.1.13): lmo1734 (NP_465259.1, 1530 aa)
- GltB2, Glutamate synthase domain 2 (COG0069; EC 1.4.1.13): lmo1734 (NP_465259.1, 1530 aa)
- GltB3, Glutamate synthase domain 3 (COG0070; EC 1.4.1.13): lmo1734 (NP_465259.1, 1530 aa)
- GltD, NADPH-dependent glutamate synthase small chain (COG0493; EC 1.4.1.13): lmo1733 (NP_465258.1, 489 aa)

Pathway or system: Glutamine biosynthesis.
